# Protein biosynthesis > organelle machinery > plastidial ribosome > small ribosomal subunit proteome > component psRPS17

Organism: Physcomitrium patens
Source: MapMan bin assignment (PLAZA 5.0)

Genes assigned to this bin (2):
- LOC112277548 (small ribosomal subunit protein uS17c)
- LOC112288797 (uncharacterized LOC112288797)

Identifier: 17.7.2.2.17
Parent bin: Protein biosynthesis > organelle machinery > plastidial ribosome > small ribosomal subunit proteome
